Phosphatidylglycerol biosynthesis in Anaplasma centrale str. Israel

Class: Phospholipid metabolism. Proteins placed by automatic annotation (unreviewed entries).

Sub-pathway: phosphatidylglycerol from CDP-diacylglycerol
Step 2 of 2: phosphatidylglycerophosphatase (EC 3.1.3.27). Genes: pgpA (ACIS_00994, D1ASN0)
  a 1,2-diacyl-sn-glycero-3-phospho-(1'-sn-glycero-3'-phosphate) + H2O = a 1,2-diacyl-sn-glycero-3-phospho-(1'-sn-glycerol) + phosphate [RHEA:33751]
